Organism: Ignelater luminosus. Proteins placed by automatic annotation (unreviewed entries).

Member: alkylglycerone-phosphate synthase (EC 2.5.1.26). Genes: ILUMI_26600 (A0A8K0C3M4)
  a long chain fatty alcohol + a 1-acylglycerone 3-phosphate = a 1-O-alkylglycerone 3-phosphate + a long-chain fatty acid + H(+) [RHEA:36171]

Pathway: ether lipid biosynthesis (glycerolipid metabolism) in Ignelater luminosus.
